Arginine biosynthesis - Candidatus Planktophila sulfonica
KEGG pathway psuf00220
Organism: Candidatus Planktophila sulfonica (Prokaryotes > Bacteria > Actinomycetota > Planktophila)
The steps and any description are KEGG's general ones. This genome's genes are matched to them by orthology.
Class: Metabolism > Amino acid metabolism

Ornithine biosynthesis, glutamate => ornithine (module M00028, complete in this genome):
Step 1: L-Glutamate => N-Acetyl-L-glutamate. Acetyl-CoA + L-Glutamate <=> CoA + N-Acetyl-L-glutamate (R00259, EC 2.3.1.1). Catalysed by amino-acid N-acetyltransferase: A1sIA56_06055; glutamate N-acetyltransferase / amino-acid N-acetyltransferase: A1sIA56_03100.
Step 2: N-Acetyl-L-glutamate => N-Acetyl-L-glutamate 5-phosphate. ATP + N-Acetyl-L-glutamate <=> ADP + N-Acetyl-L-glutamate 5-phosphate (R02649, EC 2.7.2.8). Catalysed by acetylglutamate kinase: A1sIA56_03105.
Step 3: N-Acetyl-L-glutamate 5-phosphate => N-Acetyl-L-glutamate 5-semialdehyde. N-Acetyl-L-glutamate 5-semialdehyde + Orthophosphate + NADP+ <=> N-Acetyl-L-glutamate 5-phosphate + NADPH + H+ (R03443, EC 1.2.1.38). Catalysed by N-acetyl-gamma-glutamyl-phosphate reductase: A1sIA56_03095.
Step 4: N-Acetyl-L-glutamate 5-semialdehyde => N-Acetylornithine. N-Acetylornithine + 2-Oxoglutarate <=> N-Acetyl-L-glutamate 5-semialdehyde + L-Glutamate (R02283, EC 2.6.1.11). Catalysed by acetylornithine/N-succinyldiaminopimelate aminotransferase: A1sIA56_03110.
Step 5: N-Acetylornithine <=> L-Ornithine. N-Acetylornithine + L-Glutamate <=> L-Ornithine + N-Acetyl-L-glutamate (R02282, EC 2.3.1.35). Catalysed by glutamate N-acetyltransferase / amino-acid N-acetyltransferase: A1sIA56_03100.

Arginine biosynthesis, ornithine => arginine (module M00844, complete in this genome):
Step 1: Carbamoyl phosphate + L-Ornithine => L-Citrulline. Carbamoyl phosphate + L-Ornithine <=> Orthophosphate + L-Citrulline (R01398, EC 2.1.3.3). Catalysed by ornithine carbamoyltransferase: A1sIA56_01040.
Step 2: L-Citrulline + L-Aspartate => N-(L-Arginino)succinate. ATP + L-Citrulline + L-Aspartate <=> AMP + Diphosphate + N-(L-Arginino)succinate (R01954, EC 6.3.4.5). Catalysed by argininosuccinate synthase: A1sIA56_04855.
Step 3: N-(L-Arginino)succinate => L-Arginine + Fumarate. N-(L-Arginino)succinate <=> Fumarate + L-Arginine (R01086, EC 4.3.2.1). Catalysed by argininosuccinate lyase: A1sIA56_03120.

Ornithine-ammonia cycle (module M00978, partly present):
Step 1: Ammonia => L-Glutamine. ATP + L-Glutamate + Ammonia <=> ADP + Orthophosphate + L-Glutamine (R00253, EC 6.3.1.2). Catalysed by glutamine synthetase: A1sIA56_01655, A1sIA56_03950.
Step 2: L-Glutamine => Carbamoyl phosphate. 2 ATP + L-Glutamine + HCO3- + H2O <=> 2 ADP + Orthophosphate + L-Glutamate + Carbamoyl phosphate (R00575, EC 6.3.5.5). Catalysed by carbamoyl-phosphate synthase large subunit: A1sIA56_03475; carbamoyl-phosphate synthase small subunit: A1sIA56_03480.
Step 3: Carbamoyl phosphate => L-Citrulline. Reaction R01398 (A1sIA56_01040), as in step 1 of module M00844.
Step 4: L-Citrulline => N-(L-Arginino)succinate. Reaction R01954 (A1sIA56_04855), as in step 2 of module M00844.
Step 5: N-(L-Arginino)succinate => L-Arginine. Reaction R01086 (A1sIA56_03120), as in step 3 of module M00844.
Step 6: L-Arginine => CO2 + Ammonia. Reaction R13308. No gene is listed for this step.

Further reactions:
* L-Glutamine => Ammonia. L-Glutamine + H2O <=> L-Glutamate + Ammonia (R00256, EC 3.5.1.2, 6.3.5.5). Catalysed by carbamoyl-phosphate synthase large subunit: A1sIA56_03475; carbamoyl-phosphate synthase small subunit: A1sIA56_03480; phosphoribosylformylglycinamidine synthase subunit PurQ / glutaminase: A1sIA56_06280.
* 2-Oxoglutarate => L-Glutamate. L-Aspartate + 2-Oxoglutarate <=> Oxaloacetate + L-Glutamate (R00355, EC 2.6.1.1). Catalysed by aspartate aminotransferase: A1sIA56_05680.

Modules complete in this genome:
* Ornithine biosynthesis, glutamate => ornithine (M00028)
* Arginine biosynthesis, ornithine => arginine (M00844)
